Organism: Oryza sativa Japonica Group
Source: MapMan bin assignment (MapMan store resource 541)

Genes assigned to this bin (3):
- LOC4332921 (uncharacterized LOC4332921)
- LOC4344054 (uncharacterized LOC4344054)
- LOC4346976 (uncharacterized LOC4346976)

MapMan bin: Protein homeostasis > proteolysis > cysteine-type peptidase activities > C15-class pyrrolidone-carboxylate peptidase
Identifier: 19.4.1.4
Parent bin: Protein homeostasis > proteolysis > cysteine-type peptidase activities
